UDP-alpha-D-xylose biosynthesis in Apis cerana

Class: Nucleotide-sugar biosynthesis. Proteins placed by automatic annotation (unreviewed entries).

Sub-pathway: UDP-alpha-D-xylose from UDP-alpha-D-glucuronate
Step 1 of 1: UDP-glucuronate decarboxylase (EC 4.1.1.35). Genes: ACCB14738 (V9ILE1)
  UDP-alpha-D-glucuronate + H(+) = UDP-alpha-D-xylose + CO2 [RHEA:23916]
